One subsystem of pAo_RIB40 (panAsp-GEM), a genome-scale metabolic model of Aspergillus oryzae: 3 reactions and 3 genes.

1. Spontaneous conversion
   D-glucose <-> 0.66667 beta-D-glucose + 0.33333 alpha-D-glucose  (extracellular)

2. Spontaneous conversion
   D-glucose <-> 0.66667 beta-D-glucose + 0.33333 alpha-D-glucose  (cytoplasm)

3. Aldose 1-epimerase, EC 5.1.3.3
   alpha-D-glucose <-> beta-D-glucose  (cytoplasm)
   Genes: cluster_12701 or cluster_12830 or cluster_8035

Genes: cluster_12701, cluster_12830, cluster_8035

Subsystem: Glucose conversion